Organism: Tannerella forsythia 92A2. Proteins placed by automatic annotation (unreviewed entries).

Member: tRNA (guanine(46)-N(7))-methyltransferase (EC 2.1.1.33). Genes: trmB (BFO_3007, G8UPT5)
  guanosine(46) in tRNA + S-adenosyl-L-methionine = N(7)-methylguanosine(46) in tRNA + S-adenosyl-L-homocysteine [RHEA:42708]

Pathway: N(7)-methylguanine-tRNA biosynthesis (trna modification) in Tannerella forsythia 92A2.
